Lipopolysaccharide biosynthesis in Thermodesulfovibrio yellowstonii DSM 11347

Class: Bacterial outer membrane biogenesis. Proteins placed by automatic annotation (unreviewed entries).

Member: 3-deoxy-8-phosphooctulonate synthase (EC 2.5.1.55). Genes: kdsA (THEYE_A1729, B5YH30)
  D-arabinose 5-phosphate + phosphoenolpyruvate + H2O = 3-deoxy-alpha-D-manno-2-octulosonate-8-phosphate + phosphate [RHEA:14053]
